S-adenosylmethioninamine biosynthesis in Paenibacillus selenitireducens

Class: Amine and polyamine biosynthesis. Proteins placed by automatic annotation (unreviewed entries).

Sub-pathway: S-adenosylmethioninamine from S-adenosyl-L-methionine
Step 1 of 1: adenosylmethionine decarboxylase (EC 4.1.1.50). Genes: speH (BVG16_06215, A0A1T2XKJ2)
  S-adenosyl-L-methionine + H(+) = S-adenosyl 3-(methylsulfanyl)propylamine + CO2 [RHEA:15981]
